Target: MMP27
Organism: Homo sapiens
Evidence: text mining, prediction, high-throughput screens or automatic expansion of pathway diagrams; not curated as such by hand
Identifier: Q9H306
Protein name: Matrix metalloproteinase-27

Text-mined or predicted regulation:
1. Transcription factors without a cited paper, each regulates transcription of MMP27: CTCF, EGR1, FOXA1, STAT1, TAL1 [PAZAR, DoRothEA confidence D]

Intercellular roles and location: ecm, ecm regulator, intracellular, receptor, secreted enzyme, secreted peptidase